Clusters of the STRING functional association network
Organism: Nicotiana tabacum

Mixed, incl. Actin filament, and TLC ATP/ADP transporter: LOC107761559, LOC107763314, LOC107765468, LOC107767250, LOC107767427, LOC107767590, LOC107774453, LOC107786584, LOC107792921, LOC107795522, LOC107798807, LOC107798909, LOC107801091, LOC107810867, LOC107811734, LOC107824206, LOC107826620, LOC107830888
TLC ATP/ADP transporter, and Actin filament: LOC107761559, LOC107767427, LOC107767590, LOC107774453, LOC107786584, LOC107792921, LOC107795522, LOC107798909, LOC107801091, LOC107810867, LOC107811734, LOC107824206, LOC107830888
TLC ATP/ADP transporter, and Actin filament: LOC107761559, LOC107767427, LOC107767590, LOC107786584, LOC107792921, LOC107795522, LOC107798909, LOC107824206
Mixed, incl. Ion homeostasis: LOC107785438, LOC107785442, LOC107810413, LOC107810412, LOC107829407
Mixed, incl. Sphingoid catabolic process, and Heavy-metal-associated, conserved site: LOC107774584, LOC107776277, LOC107777493, LOC107788372, LOC107789358, LOC107797620, LOC107807619, LOC107813324, LOC107813518, LOC107815968, LOC107823663, LOC107831624
Mixed, incl. Sphingoid catabolic process, and Heavy-metal-associated, conserved site: LOC107774584, LOC107776277, LOC107777493, LOC107789358, LOC107813324, LOC107823663, LOC107831624
Defense response by callose deposition, and Cell projection organization: LOC107759356, LOC107786737, LOC107801891, LOC107822423, LOC107823292
Mixed, incl. Photosynthetic NDH subunit of lumenal location 4/FKBP13-like, and Myb/SANT-like DNA-binding domain 4: LOC107767241, LOC107788901, LOC107790133, LOC107800023, LOC107814241, LOC107822949
Drug-mediated inhibition of CDK4/CDK6 activity, and Glutaredoxin: LOC107770304, LOC107772309, LOC107774274, LOC107825390, LOC107829344
Mixed, incl. Hsp70-interacting protein, N-terminal, and Fluoride transmembrane transport: LOC107768226, LOC107770865, LOC107774647, LOC107779484, LOC107784193, LOC107788419, LOC107792479, LOC107793099, LOC107801446, LOC107802054, LOC107803855, LOC107804297, LOC107804585, LOC107808465, LOC107811184, LOC107811471, LOC107822085, LOC107822477, LOC107829202, LOC107831506, LOC107832667
Mixed, incl. Fluoride transmembrane transport, and HAD-superfamily hydrolase, subfamily IA, REG-2-like: LOC107768226, LOC107770865, LOC107774647, LOC107788419, LOC107801446, LOC107802054, LOC107803855, LOC107804297, LOC107808465, LOC107822085, LOC107822477, LOC107829202, LOC107831506, LOC107832667
Fluoride transmembrane transport, and DHHC palmitoyltransferase: LOC107768226, LOC107801446, LOC107802054, LOC107804297, LOC107829202, LOC107831506
Hsp70-interacting protein, N-terminal, and Pollen receptor-like kinase 1-6/SFR4-like: LOC107784193, LOC107792479, LOC107793099, LOC107804585, LOC107811184, LOC107811471
Sulfation, and ATPase, AFG1-like: LOC107760063, LOC107761144, LOC107765585, LOC107769234, LOC107769317, LOC107771454, LOC107772023, LOC107772592, LOC107778316, LOC107780762, LOC107782364, LOC107783826, LOC107789487, LOC107792103, LOC107792290, LOC107792312, LOC107792747, LOC107794077, LOC107794382, LOC107794381, LOC107796424, LOC107799538, LOC107800058, LOC107800653, LOC107801286, LOC107801288, LOC107801942, LOC107803019, LOC107803631, LOC107807084, LOC107808633, LOC107811308, LOC107812351, LOC107818301, LOC107819959, LOC107820847, LOC107821297, LOC107821585, LOC107827809, LOC107831130, LOC107831381
Sulfation, and PA domain superfamily: LOC107760063, LOC107765585, LOC107769234, LOC107771454, LOC107778316, LOC107780762, LOC107783826, LOC107792103, LOC107792290, LOC107792312, LOC107792747, LOC107794382, LOC107796424, LOC107799538, LOC107800653, LOC107801286, LOC107801288, LOC107808633, LOC107819959, LOC107820847, LOC107827809, LOC107831130
Sulfotransferase domain, and Sugar (and other) transporter: LOC107760063, LOC107769234, LOC107778316, LOC107792290, LOC107792312, LOC107801288, LOC107820847
Mixed, incl. Sulfotransferase domain, and Sulfotransferase family: LOC107765585, LOC107771454, LOC107780762, LOC107783826, LOC107792103, LOC107792747, LOC107800653, LOC107808633, LOC107819959, LOC107827809, LOC107831130
Sulfotransferase domain, and PA domain superfamily: LOC107765585, LOC107771454, LOC107783826, LOC107792103, LOC107800653, LOC107819959
Mixed, incl. ATPase, AFG1-like, and Sulfation: LOC107761144, LOC107769317, LOC107772023, LOC107772592, LOC107782364, LOC107789487, LOC107794077, LOC107794381, LOC107800058, LOC107801942, LOC107803019, LOC107803631, LOC107807084, LOC107811308, LOC107812351, LOC107818301, LOC107821297, LOC107821585, LOC107831381
Mixed, incl. ATPase, AFG1-like, and Animal organ morphogenesis: LOC107761144, LOC107769317, LOC107772592, LOC107782364, LOC107789487, LOC107800058, LOC107803631, LOC107812351, LOC107818301, LOC107821297, LOC107831381
Animal organ morphogenesis, and Heat shock protein DnaJ, cysteine-rich domain superfamily: LOC107761144, LOC107769317, LOC107782364, LOC107789487, LOC107812351, LOC107821297
Mixed, incl. Sulfotransferase family, and Wall-associated receptor kinase: LOC107772023, LOC107794077, LOC107794381, LOC107803019, LOC107807084
Mixed, incl. Pollen allergen Ole e 1 family, and Regulation of signaling receptor activity: LOC107759091, LOC107759555, LOC107760100, LOC107760195, LOC107761273, LOC107762241, LOC107764102, LOC107764463, LOC107764936, LOC107766048, LOC107767789, LOC107769110, LOC107773370, LOC107777388, LOC107779214, LOC107779632, LOC107780751, LOC107782875, LOC107783254, LOC107784221, LOC107786839, LOC107787056, LOC107789151, LOC107789093, LOC107790061, LOC107790585, LOC107791418, LOC107792794, LOC107793395, LOC107795720, LOC107797319, LOC107799568, LOC107800341, LOC107801986, LOC107803115, LOC107804454, LOC107811318, LOC107811799, LOC107813647, LOC107814761, LOC107814809, LOC107817126, LOC107817630, LOC107818673, LOC107818920, LOC107820073, LOC107820579, LOC107822754, LOC107824660, LOC107829524, LOC107832632, PLY_TOBAC
Mixed, incl. Pollen allergen Ole e 1 family, and Protein of unknown function (DUF674): LOC107760195, LOC107762241, LOC107764102, LOC107766048, LOC107769110, LOC107773370, LOC107779214, LOC107782875, LOC107786839, LOC107787056, LOC107789093, LOC107790061, LOC107790585, LOC107793395, LOC107795720, LOC107797319, LOC107799568, LOC107800341, LOC107801986, LOC107803115, LOC107811799, LOC107814761, LOC107817126, LOC107817630, LOC107818920, LOC107820579, LOC107822754, LOC107824660, LOC107832632, PLY_TOBAC
Mixed, incl. Pollen allergen Ole e 1 family, and Protein of unknown function (DUF674): LOC107760195, LOC107764102, LOC107766048, LOC107779214, LOC107782875, LOC107786839, LOC107789093, LOC107790585, LOC107793395, LOC107795720, LOC107797319, LOC107800341, LOC107801986, LOC107814761, LOC107817630, LOC107820579, LOC107824660
ABA/WDS induced protein, and Protein of unknown function (DUF674): LOC107760195, LOC107766048, LOC107779214, LOC107789093, LOC107817630, LOC107820579
Pollen allergen Ole e 1 family, and Protein of unknown function (DUF674): LOC107786839, LOC107790585, LOC107793395, LOC107797319, LOC107814761
The RING-variant domain is a C4HC3 zinc-finger like motif found in a number of cellular and viral proteins. Some of these proteins have been shown both in vivo and in vitro to have ubiquitin E3 ligase activity., and Zinc finger, RING-CH-type: LOC107776374, LOC107784149, LOC107785357, LOC107789319, LOC107801626
Allergen Ole e 1, conserved site, and Pollen receptor-like kinase 1-6/SFR4-like: LOC107762241, LOC107769110, LOC107790061, LOC107799568, LOC107803115, LOC107811799, LOC107817126, LOC107818920, LOC107832632, PLY_TOBAC
Allergen Ole e 1, conserved site, and Pollen receptor-like kinase 1-6/SFR4-like: LOC107803115, LOC107811799, LOC107817126, LOC107818920, LOC107832632
Regulation of signaling receptor activity, and Beta-L-arabinofuranosidase, GH127: LOC107761273, LOC107764463, LOC107764936, LOC107767789, LOC107777388, LOC107779632, LOC107780751, LOC107783254, LOC107784221, LOC107789151, LOC107791418, LOC107792794, LOC107804454, LOC107811318, LOC107814809, LOC107818673, LOC107820073, LOC107829524
Beta-L-arabinofuranosidase, GH127, and Regulation of signaling receptor activity: LOC107764463, LOC107764936, LOC107779632, LOC107780751, LOC107789151, LOC107804454, LOC107814809, LOC107818673
Regulation of signaling receptor activity, and Transcription factor, K-box: LOC107761273, LOC107767789, LOC107792794, LOC107811318, LOC107820073, LOC107829524
Mixed, incl. Glycoside hydrolase family 10, and snRNA transcription: NtSRD2B, LOC107760062, LOC107763483, LOC107763484, LOC107764342, LOC107765436, LOC107765931, LOC107767224, LOC107767219, LOC107767315, LOC107770121, LOC107772077, LOC107772176, LOC107773107, LOC107773028, LOC107773163, LOC107777168, LOC107777304, LOC107777639, LOC107779422, LOC107780136, LOC107781945, LOC107785074, LOC107785833, LOC107788919, LOC107789556, LOC107790318, LOC107791890, LOC107792436, LOC107794832, LOC107797632, LOC107798920, LOC107799765, LOC107801077, LOC107804512, LOC107805673, LOC107806165, LOC107806171, LOC107806774, LOC107808513, LOC107808710, LOC107810168, LOC107810757, LOC107811944, LOC107813238, LOC107814145, LOC107814365, LOC107815028, LOC107815588, LOC107818578, LOC107818791, LOC107819762, LOC107823037, LOC107823403, LOC107826538, LOC107829971, LOC107832294
Mixed, incl. Glycoside hydrolase family 10, and Bestrophin-like: LOC107763483, LOC107763484, LOC107765931, LOC107767224, LOC107767219, LOC107770121, LOC107772077, LOC107772176, LOC107773163, LOC107777168, LOC107777304, LOC107777639, LOC107781945, LOC107788919, LOC107789556, LOC107794832, LOC107797632, LOC107798920, LOC107799765, LOC107801077, LOC107804512, LOC107805673, LOC107806165, LOC107806171, LOC107810168, LOC107810757, LOC107813238, LOC107814145, LOC107815028, LOC107818578, LOC107819762, LOC107823403, LOC107826538, LOC107829971, LOC107832294
Carbohydrate-binding, CenC-like, and Very-long-chain 3-ketoacyl-CoA synthase: LOC107763483, LOC107765931, LOC107767219, LOC107770121, LOC107773163, LOC107777168, LOC107777639, LOC107781945, LOC107788919, LOC107789556, LOC107794832, LOC107797632, LOC107798920, LOC107799765, LOC107804512, LOC107805673, LOC107806165, LOC107806171, LOC107813238, LOC107814145, LOC107818578, LOC107819762, LOC107826538, LOC107829971
Carbohydrate-binding, CenC-like, and Very-long-chain 3-ketoacyl-CoA synthase: LOC107765931, LOC107767219, LOC107770121, LOC107773163, LOC107777168, LOC107781945, LOC107788919, LOC107797632, LOC107798920, LOC107799765, LOC107804512, LOC107805673, LOC107806165, LOC107806171, LOC107813238, LOC107814145, LOC107819762, LOC107826538, LOC107829971
Carbohydrate-binding, CenC-like, and Glycosyl hydrolase family 10: LOC107765931, LOC107767219, LOC107770121, LOC107788919, LOC107799765, LOC107804512, LOC107805673, LOC107806165, LOC107814145, LOC107819762, LOC107829971
Carbohydrate binding domain, and FAE1/Type III polyketide synthase-like protein: LOC107770121, LOC107804512, LOC107806165, LOC107814145, LOC107819762, LOC107829971
Mixed, incl. Bestrophin-like, and Chalcone and stilbene synthases, C-terminal domain: LOC107773163, LOC107777168, LOC107781945, LOC107797632, LOC107806171, LOC107813238, LOC107826538
